One subsystem of Gemmobacter-aquarius (paromita98/RECONSTRUCTION-OF-GENOME-SCALE-METABOLIC-MODEL), a genome-scale metabolic model of Paragemmobacter aquarius: 16 reactions and 8 genes.

reaction | equation | compartment | EC | gene rule | PMID
Propanoate:CoA ligase (AMP-forming) | ATP + CoA + Propionate -> PPi + H+ + AMP + Propionyl-CoA | cytosol | 6.2.1.17 | NZ_CP028918_1_2774099_2775967 or NZ_CP028918_1_3220655_3218724 | -
Butanoyl-CoA:oxygen 2-oxidoreductase | Crotonyl-CoA + FADH2 -> H+ + FAD + Butyryl-CoA | cytosol | 1.3.8.1 | NZ_CP028918_1_3268499_3270271 | -
ATP:propanoate adenylyltransferase | ATP + Propionate -> PPi + Propionyladenylate | cytosol | 6.2.1.17 | NZ_CP028918_1_2774099_2775967 or NZ_CP028918_1_3220655_3218724 | -
Propionyladenylate:CoA propionyltransferase | CoA + Propionyladenylate -> H+ + AMP + Propionyl-CoA | cytosol | 6.2.1.17 | NZ_CP028918_1_2774099_2775967 or NZ_CP028918_1_3220655_3218724 | -
2-Methylpropanoyl-CoA:oxygen 2,3-oxidoreductase | O2 + 2 Isobutyryl-CoA -> 2 H2O + 2 Methacrylyl-CoA | cytosol | 1.3.8.1 | NZ_CP028918_1_3268499_3270271 | -
3-Hydroxypropionyl-CoA hydro-lyase | 3-Hydroxypropanoyl-CoA <-> H2O + Acrylyl-CoA | cytosol | 4.2.1.17 | NZ_CP028918_1_3273665_3275830 | -
rxn02260 | H2O + 3-Hydroxypropanoyl-CoA -> 2 H+ + CoA + Hydracrylic acid | cytosol | 3.1.2.4 | NZ_CP028918_1_3692708_3693487 | -
3-hydroxypropanoate:NAD+ oxidoreductase | NAD + Hydracrylic acid <-> H+ + NADH + 3-Oxopropanoate | cytosol | 1.1.1.59 | NZ_CP028918_1_2452290_2450629 or NZ_CP028918_1_3247851_3246253 | -
L-Alanine:3-oxopropanoate aminotransferase | L-Alanine + 3-Oxopropanoate <-> Pyruvate + beta-Alanine | cytosol | 2.6.1.18 | NZ_CP028918_1_1354945_1356222 | -
L-Alanine:3-oxopropanoate aminotransferase | L-Alanine + 3-Oxo-2-methylpropanoate <-> Pyruvate + L-3-Amino-isobutyrate | cytosol | 2.6.1.18 | NZ_CP028918_1_1354945_1356222 | -
rxn02261 | H2O + 3-Hydroxypropanoyl-CoA -> 2 H+ + CoA + Hydracrylic acid | cytosol | 3.1.2.4 | NZ_CP028918_1_3692708_3693487 | -
(S)-2-methylbutanoyl-CoA:oxygen 2,3-oxidoreductase | O2 + 2 2-Methylbutyryl-CoA -> 2 H2O + 2 Tiglyl-CoA | cytosol | 1.3.8.1 | NZ_CP028918_1_3268499_3270271 | -
3-Hydroxy-2-methylpropanoyl-CoA hydrolase | H2O + 3-Hydroxyisobutyryl-CoA -> 2 H+ + CoA + 3-Hydroxyisobutyrate | cytosol | 3.1.2.4 | NZ_CP028918_1_3692708_3693487 | -
Hexanoyl-CoA:(acceptor) 2,3-oxidoreductase | H+ + FAD + Hexanoyl-CoA <-> FADH2 + (2E)-Hexenoyl-CoA | cytosol | 1.3.8.8 | NZ_CP028918_1_3268499_3270271 | -
(S)-3-Hydroxyisobutyryl-CoA hydrolase | H2O + (S)-3-Hydroxyisobutyryl-CoA -> H+ + CoA + 3-Hydroxyisobutyrate | cytosol | 3.1.2.4 | NZ_CP028918_1_3692708_3693487 | -
3-Hydroxy-2-methylpropanoyl-CoA hydrolase | H2O + 3-Hydroxyisobutyryl-CoA -> 2 H+ + CoA + (2R)-3-hydroxy-2-methylpropanoate | cytosol | 3.1.2.4 | NZ_CP028918_1_3692708_3693487 | -

Genes: NZ_CP028918_1_1354945_1356222, NZ_CP028918_1_2774099_2775967, NZ_CP028918_1_3220655_3218724, NZ_CP028918_1_3268499_3270271, NZ_CP028918_1_2452290_2450629, NZ_CP028918_1_3247851_3246253, NZ_CP028918_1_3273665_3275830, NZ_CP028918_1_3692708_3693487

Subsystem: beta-alanine biosynthesis II